Phospholipid biosynthesis in Saccharophagus degradans 2-40

Genome GCF_000013665.1 (Gammaproteobacteria); 7 of 8 orthologous groups present.

- PlsB, Glycerol-3-phosphate O-acyltransferase (COG2937; EC 2.3.1.15): SDE_RS12475 (WP_011468859.1, 387 aa)
  sn-glycerol 3-phosphate + an acyl-CoA = a 1-acyl-sn-glycero-3-phosphate + CoA
- PlsC, 1-acyl-sn-glycerol-3-phosphate acyltransferase (COG0204; EC 2.3.1.51): SDE_RS00065 (WP_011466499.1, 240 aa), SDE_RS03670 (WP_011467172.1, 3073 aa), SDE_RS13175 (WP_011468995.1, 201 aa), SDE_RS18465 (WP_011470001.1, 1163 aa)
  a 1-acyl-sn-glycero-3-phosphate + an acyl-CoA = a 1,2-diacyl-sn-glycero-3-phosphate + CoA
- CdsA, CDP-diglyceride synthetase (COG0575; EC 2.7.7.41): SDE_RS13580 (WP_011469069.1, 274 aa)
  a 1,2-diacyl-sn-glycero-3-phosphate + CTP + H(+) = a CDP-1,2-diacyl-sn-glycerol + diphosphate
- Psd, Phosphatidylserine decarboxylase (COG0688; EC 4.1.1.65): SDE_RS14020 (WP_011469156.1, 286 aa)
  a 1,2-diacyl-sn-glycero-3-phospho-L-serine + H(+) = a 1,2-diacyl-sn-glycero-3-phosphoethanolamine + CO2
- PgsA, Phosphatidylglycerophosphate synthase (COG0558; EC 2.7.8.5): SDE_RS10775 (WP_011468530.1, 185 aa)
  a CDP-1,2-diacyl-sn-glycerol + sn-glycerol 3-phosphate = a 1,2-diacyl-sn-glycero-3-phospho-(1'-sn-glycero-3'-phosphate) + CMP + H(+)
- PgpA, Phosphatidylglycerophosphatase A (COG1267; EC 3.1.3.27): SDE_RS18055 (WP_226986449.1, 173 aa)
  a 1,2-diacyl-sn-glycero-3-phospho-(1'-sn-glycero-3'-phosphate) + H2O = a 1,2-diacyl-sn-glycero-3-phospho-(1'-sn-glycerol) + phosphate
- PgpB, Membrane-associated phospholipid phosphatase (COG0671; EC 3.1.3.27): SDE_RS08675 (WP_011468137.1, 171 aa), SDE_RS09260 (WP_011468250.1, 812 aa)
  a 1,2-diacyl-sn-glycero-3-phospho-(1'-sn-glycero-3'-phosphate) + H2O = a 1,2-diacyl-sn-glycero-3-phospho-(1'-sn-glycerol) + phosphate
Not found in this genome: Cls (COG1502)
